Nitrotoluene degradation - Candidatus Jettenia sp.
KEGG pathway jet00633
Organism: Candidatus Jettenia sp. (Prokaryotes > Bacteria > Planctomycetota > Jettenia)
The steps and any description are KEGG's general ones. This genome's genes are matched to them by orthology.
Class: Metabolism > Xenobiotics biodegradation and metabolism

Reactions:
2,4-Diamino-6-nitrotoluene <=> 2,4-Diamino-6-hydroxylaminotoluene (R08034, EC 1.2.7.1, 1.2.7.4). Catalysed by pyruvate ferredoxin oxidoreductase alpha subunit: L3J17_05025, porA (L3J17_06220); pyruvate ferredoxin oxidoreductase beta subunit: L3J17_05020, L3J17_06225; pyruvate ferredoxin oxidoreductase delta subunit: L3J17_06215; pyruvate ferredoxin oxidoreductase gamma subunit: L3J17_05030, L3J17_06210; anaerobic carbon-monoxide dehydrogenase iron sulfur subunit: L3J17_04340; anaerobic carbon-monoxide dehydrogenase catalytic subunit: cooS (L3J17_07160).

Compounds on the reference map, across all species:
4-Cresol; (S)-Methylmalonate semialdehyde; 2,4-Dinitrotoluene; 2,4-Diaminotoluene; Trinitrotoluene; 4-Hydroxylamino-2,6-dinitrotoluene; 2-Hydroxylamino-4,6-dinitrotoluene; 4-Amino-2,6-dinitrotoluene; 2-Amino-4,6-dinitrotoluene; 2,4-Diamino-6-nitrotoluene; 2,6-Diamino-4-nitrotoluene; 2-Amino-4-nitrotoluene; 2,4-Diamino-6-hydroxylaminotoluene; 2,4,6-Triaminotoluene; 2,4,6-Trihydroxytoluene; 2,4-Dihydroxylamino-6-nitrotoluene; 4-Amino-2-hydroxylamino-6-nitrotoluene; 4,4',6,6'-Tetranitro-2,2'-azoxytoluene; 2,4',6,6'-Tetranitro-2',4-azoxytoluene; 2,2',6,6'-Tetranitro-4,4'-azoxytoluene; 2-Amino-5-hydroxyl-4-hydroxylamino-6-nitrotoluene; 4-Acetamido-2-amino-6-nitrotoluene; 4-Methyl-5-nitrocatechol; 2-Hydroxy-5-methylquinone; 2,4,5-Trihydroxytoluene; cis,cis-2,4-Dihydroxy-5-methyl-6-oxo-2,4-hexadienoate; 4-Amino-2-nitrotoluene

Related pathways:
Valine, leucine and isoleucine degradation
